Organism: Roseinatronobacter bogoriensis subsp. barguzinensis. Proteins placed by automatic annotation (unreviewed entries).

Sub-pathway: cob(II)yrinate a,c-diamide from precorrin-2 (aerobic route)
Step 9 of 10: hydrogenobyrinic acid a,c-diamide synthase (glutamine-hydrolyzing) (EC 6.3.5.9). Genes: cobB (BG454_16715, A0A2K8KEY8)
  hydrogenobyrinate + 2 L-glutamine + 2 ATP + 2 H2O = hydrogenobyrinate a,c-diamide + 2 L-glutamate + 2 ADP + 2 phosphate + 2 H(+) [RHEA:12544]

Sub-pathway: adenosylcobalamin from cob(II)yrinate a,c-diamide
Step 2 of 7: corrinoid adenosyltransferase (EC 2.5.1.17). Genes: BG454_08295 (A0A2K8K8Q5), cobO (BG454_02780, A0A2K8KKL6)
  2 cob(II)alamin + reduced [electron-transfer flavoprotein] + 2 ATP = 2 adenosylcob(III)alamin + 2 triphosphate + oxidized [electron-transfer flavoprotein] + 3 H(+) [RHEA:28671]
  2 cob(II)yrinate a,c diamide + reduced [electron-transfer flavoprotein] + 2 ATP = 2 adenosylcob(III)yrinate a,c-diamide + 2 triphosphate + oxidized [electron-transfer flavoprotein] + 3 H(+) [RHEA:11528]
Step 5 of 7: adenosylcobinamide-phosphate guanylyltransferase (EC 2.7.7.62); adenosylcobinamide kinase (EC 2.7.1.156). Genes: BG454_17540 (A0A2K8KD61)
  adenosylcob(III)inamide phosphate + GTP + H(+) = adenosylcob(III)inamide-GDP + diphosphate [RHEA:22712]
  adenosylcob(III)inamide + ATP = adenosylcob(III)inamide phosphate + ADP + H(+) [RHEA:15769]
  adenosylcob(III)inamide + GTP = adenosylcob(III)inamide phosphate + GDP + H(+) [RHEA:15765]
Step 7 of 7: adenosylcobinamide-GDP ribazoletransferase (EC 2.7.8.26). Genes: cobS (BG454_17530, A0A2K8KD65)
  alpha-ribazole + adenosylcob(III)inamide-GDP = adenosylcob(III)alamin + GMP + H(+) [RHEA:16049]
  alpha-ribazole 5'-phosphate + adenosylcob(III)inamide-GDP = adenosylcob(III)alamin 5'-phosphate + GMP + H(+) [RHEA:23560]

Not placed at a step:
Member: threonine-phosphate decarboxylase (EC 4.1.1.81). Genes: BG454_17305 (A0A2K8KLG6)
  O-phospho-L-threonine + H(+) = (R)-1-aminopropan-2-yl phosphate + CO2 [RHEA:11492]
Other members. Genes: BG454_16730 (A0A2K8KCR9), BG454_16735 (A0A2K8KCS8), cobM (BG454_16720, A0A2K8KCS9), cobI (BG454_16745, A0A2K8KCV3), cobQ (BG454_17145, A0A2K8KD20), cobD (BG454_17555, A0A2K8KD88), cobJ (BG454_16740, A0A2K8KGY3), BG454_16750 (A0A2K8KHK9)

Pathway: adenosylcobalamin biosynthesis (cofactor biosynthesis) in Roseinatronobacter bogoriensis subsp. barguzinensis.
